Organism: Cereibacter sphaeroides 2.4.1. Proteins placed by automatic annotation (unreviewed entries).

Sub-pathway: formate from formaldehyde (glutathione route)
Step 1 of 3: S-(hydroxymethyl)glutathione synthase (EC 4.4.1.22). Genes: gfa (RSP_2575, Q3J3A2)
  S-(hydroxymethyl)glutathione = glutathione + formaldehyde [RHEA:22488]

Pathway: formaldehyde degradation (one-carbon metabolism) in Cereibacter sphaeroides 2.4.1.
